# Photosynthesis > photophosphorylation > photosystem II > assembly > assembly factor (HCF243)

Organism: Magnolia biondii
Source: MapMan bin assignment (PLAZA 5.0)

Genes assigned to this bin (1):
- MBI07_g32544_MAGBIO

Identifier: 1.1.1.3.6
Parent bin: Photosynthesis > photophosphorylation > photosystem II > assembly
